A KEGG organism pathway
Organism: Candidatus Ishikawaella capsulata (Prokaryotes > Bacteria > Enterobacteria > Ishikawella)
The steps and any description are KEGG's general ones. This genome's genes are matched to them by orthology.

Genes:
  amiB (ICMP_179): N-acetylmuramoyl-l-alanine amidase II [K01448; EC 3.5.1.28]

This pathway is Cationic antimicrobial peptide (CAMP) resistance - Candidatus Ishikawaella capsulata.
KEGG pathway icp01503
Class: Human Diseases > Drug resistance: antimicrobial
